Glycolysis / Gluconeogenesis in Marininema mesophilum DSM 45610
Subsystem of EMBL GEMs Marininema mesophilum DSM 45610, a genome-scale metabolic model of Marininema mesophilum DSM 45610. It holds 18 reactions and 20 genes.
The model file names no subsystems; reactions are grouped by the subsystem or pathway that their identifiers have in BiGG, VMH, KEGG or MetaCyc, so a group may be only a fragment of its pathway.

reaction | equation | compartment | EC | gene rule | PMID
Enolase | D-Glycerate 2-phosphate <=> H2O + Phosphoenolpyruvate | cytosol | 4.2.1.11 | WP_091736959.1 | -
Pyruvate kinase | ADP + H+ + Phosphoenolpyruvate => ATP + Pyruvate | cytosol | 2.7.1.40 | WP_091739619.1 | -
Pyruvate dehydrogenase | CoA + NAD+ + Pyruvate => Acetyl-CoA + CO2 + NADH | cytosol | 2.3.1.12 | (WP_091740603.1 and WP_091740606.1 and WP_091740609.1) or (WP_091740600.1 and WP_091740603.1 and WP_091740606.1 and WP_091740609.1) | -
Glycine-cleavage complex | NAD+ + Dihydrolipolprotein => H+ + NADH + Lipoylprotein | cytosol | 1.8.1.4 | WP_091740609.1 | -
Phosphoglycerate mutase | D-Glycerate 2-phosphate <=> 3-Phospho-D-glycerate | cytosol | 5.4.2.12 | WP_091734464.1 or WP_091740093.1 or WP_091740234.1 | -
Fructose 6-phosphate aldolase | D-Fructose 6-phosphate <=> Dihydroxyacetone + Glyceraldehyde 3-phosphate | cytosol | 4.1.2 | - | -
Fructose-bisphosphate aldolase | D-Fructose 1,6-bisphosphate <=> Dihydroxyacetone phosphate + Glyceraldehyde 3-phosphate | cytosol | 4.1.2.13 | WP_091736458.1 | -
Triose-phosphate isomerase | Dihydroxyacetone phosphate <=> Glyceraldehyde 3-phosphate | cytosol | 5.3.1.1 | WP_091736955.1 | -
Glyceraldehyde-3-phosphate dehydrogenase | Glyceraldehyde 3-phosphate + NAD+ + Phosphate <=> 3-Phospho-D-glyceroyl phosphate + H+ + NADH | cytosol | 1.2.1.59 | WP_091736944.1 | -
Glyceraldehyde-3-phosphate dehydrogenase (NAD(P)+) (phosphorylating) | 3-Phospho-D-glyceroyl phosphate + H+ + NADPH => Glyceraldehyde 3-phosphate + NADP+ + Phosphate | cytosol | 1.2.1.59 | WP_091739871.1 | -
Fructose-bisphosphatase | D-Fructose 1,6-bisphosphate + H2O => D-Fructose 6-phosphate + Phosphate | cytosol | 3.1.3.11 | WP_091736466.1 | -
Phosphofructokinase | ATP + D-Fructose 6-phosphate => ADP + D-Fructose 1,6-bisphosphate + H+ | cytosol | 2.7.1.11 | WP_091739621.1 | -
Glucose-6-phosphate isomerase | D-Glucose 6-phosphate <=> D-Fructose 6-phosphate | cytosol | 5.3.1.9 | WP_091735386.1 | -
Glucose-6-phosphate phosphatase | D-Glucose 6-phosphate + H2O => D-Glucose + Phosphate | cytosol | 3.1.3.9 | WP_091739715.1 | -
Hexokinase (D-glucose:ATP) | ATP + D-Glucose => ADP + D-Glucose 6-phosphate + H+ | cytosol | 2.7.1.2 | WP_091736902.1 | -
Glycogen phosphorylase | Glycogen + Phosphate => D-Glucose 1-phosphate | cytosol | - | - | -
Glucose-1-phosphate adenylyltransferase | ATP + D-Glucose 1-phosphate + H+ => ADPglucose + Diphosphate | cytosol | 2.7.7.27 | WP_091740403.1 | -
Glycogen synthase (ADPGlc) | ADPglucose => ADP + Glycogen + H+ | cytosol | 2.4.1.21 | WP_091737720.1 | -